A KEGG organism pathway
Organism: Peribacillus asahii (Prokaryotes > Bacteria > Bacilli > Peribacillus)
Genes are placed on KEGG's reference pathway by orthology. The organism may not use every step.

Genes
* ddl (BAOM_0353): D-alanine--D-alanine ligase [K01921; EC 6.3.2.4]
* alr (BAOM_0362): alanine racemase [K01775; EC 5.1.1.1]
* murF (BAOM_0354): UDP-N-acetylmuramoyl-tripeptide--D-alanyl-D-alanine ligase [K01929; EC 6.3.2.10]
* mraY (BAOM_1562): phospho-N-acetylmuramoyl-pentapeptide-transferase [K01000; EC 2.7.8.13]
* murG (BAOM_3212): UDP-diphospho-muramoylpentapeptide beta-N-acetylglucosaminyltransferase [K02563; EC 2.4.1.227]
* BAOM_4577: hypothetical protein [K07260; EC 3.4.17.14]

The pathway described above: Vancomycin resistance - Peribacillus asahii
KEGG pathway pasa01502
Class: Human Diseases > Drug resistance: antimicrobial
